EMBL GEMs Hymenobacter mucosus DSM 28041: Lysine biosynthesis
Organism: Hymenobacter mucosus DSM 28041
3 reactions and 2 genes.
The model file names no subsystems; reactions are grouped by the subsystem or pathway that their identifiers have in BiGG, VMH, KEGG or MetaCyc, so a group may be only a fragment of its pathway.

- Acetyl-CoA + H2O + 2,3,4,5-Tetrahydrodipicolinate -> CoA + N-Acetyl-L-2-amino-6-oxopimelate in the cytosol. L-2,3,4,5-tetrahydrodipicolinate N2-acetyltransferase (EC 2.3.1.89), encoded by WP_089333008.1.
- L-Glutamate + N-Acetyl-L-2-amino-6-oxopimelate <-> 2-Oxoglutarate + N6-Acetyl-LL-2,6-diaminoheptanedioate in the cytosol. E N-acetyl-L,L-diaminopimelate aminotransferase (EC 2.6.1.-), encoded by WP_089332686.1.
- H2O + N6-Acetyl-LL-2,6-diaminoheptanedioate <-> LL-2,6-Diaminoheptanedioate + Acetate in the cytosol. N-acetyl-L,L-diaminopimelate deacetylase (EC 3.5.1.47), no gene assigned.